A KEGG organism pathway
Organism: Thermaerobacter marianensis (Prokaryotes > Bacteria > Clostridia > Thermaerobacter)
Projected from a reference pathway through KEGG orthologs, so not all of it need apply to this organism.

Reaction sequence 1
Step 1: Pyruvate => (S)-2-Acetolactate. (S)-2-Acetolactate + CO2 <=> 2 Pyruvate (R00226, EC 2.2.1.6). Catalysed by acetolactate synthase I/II/III large subunit: Tmar_1778, Tmar_1869; acetolactate synthase I/III small subunit: Tmar_1771.
Step 2: (S)-2-Acetolactate <=> 3-Hydroxy-3-methyl-2-oxobutanoic acid (R05071, EC 1.1.1.86). Catalysed by ketol-acid reductoisomerase: Tmar_1772.
Step 3: 3-Hydroxy-3-methyl-2-oxobutanoic acid <=> (R)-2,3-Dihydroxy-3-methylbutanoate. (R)-2,3-Dihydroxy-3-methylbutanoate + NADP+ <=> 3-Hydroxy-3-methyl-2-oxobutanoic acid + NADPH + H+ (R04440, EC 1.1.1.86). Catalysed by ketol-acid reductoisomerase: Tmar_1772.
Alternative to steps 2-3: (S)-2-Acetolactate => (R)-2,3-Dihydroxy-3-methylbutanoate. (R)-2,3-Dihydroxy-3-methylbutanoate + NADP+ <=> (S)-2-Acetolactate + NADPH + H+ (R04439, EC 1.1.1.86). Catalysed by ketol-acid reductoisomerase: Tmar_1772.
Step 4: (R)-2,3-Dihydroxy-3-methylbutanoate => 3-Methyl-2-oxobutanoic acid. (R)-2,3-Dihydroxy-3-methylbutanoate <=> 3-Methyl-2-oxobutanoic acid + H2O (R04441, EC 4.2.1.9). Catalysed by dihydroxy-acid dehydratase: Tmar_1777.
Step 5: 3-Methyl-2-oxobutanoic acid => L-Valine. L-Valine + 2-Oxoglutarate <=> 3-Methyl-2-oxobutanoic acid + L-Glutamate (R01214, EC 2.6.1.42). Catalysed by branched-chain amino acid aminotransferase: Tmar_2150.
Step 6: New starting compound: 2-Oxobutanoate => (S)-2-Aceto-2-hydroxybutanoate. Pyruvate + 2-Oxobutanoate <=> (S)-2-Aceto-2-hydroxybutanoate + CO2 (R08648, EC 2.2.1.6). Catalysed by acetolactate synthase I/II/III large subunit: Tmar_1778, Tmar_1869; acetolactate synthase I/III small subunit: Tmar_1771.
Step 7: (S)-2-Aceto-2-hydroxybutanoate <=> (R)-3-Hydroxy-3-methyl-2-oxopentanoate (R05069, EC 1.1.1.86). Catalysed by ketol-acid reductoisomerase: Tmar_1772.
Step 8: (R)-3-Hydroxy-3-methyl-2-oxopentanoate <=> (R)-2,3-Dihydroxy-3-methylpentanoate. (R)-2,3-Dihydroxy-3-methylpentanoate + NADP+ <=> (R)-3-Hydroxy-3-methyl-2-oxopentanoate + NADPH + H+ (R05068, EC 1.1.1.86). Catalysed by ketol-acid reductoisomerase: Tmar_1772.
Step 9: (R)-2,3-Dihydroxy-3-methylpentanoate => (S)-3-Methyl-2-oxopentanoic acid. (R)-2,3-Dihydroxy-3-methylpentanoate <=> (S)-3-Methyl-2-oxopentanoic acid + H2O (R05070, EC 4.2.1.9). Catalysed by dihydroxy-acid dehydratase: Tmar_1777.
Step 10: (S)-3-Methyl-2-oxopentanoic acid => L-Isoleucine. L-Isoleucine + 2-Oxoglutarate <=> (S)-3-Methyl-2-oxopentanoic acid + L-Glutamate (R02199, EC 2.6.1.42). Catalysed by branched-chain amino acid aminotransferase: Tmar_2150.

Reaction sequence 2
Step 1: 3-Methyl-2-oxobutanoic acid + Acetyl-CoA => alpha-Isopropylmalate. alpha-Isopropylmalate + CoA <=> Acetyl-CoA + 3-Methyl-2-oxobutanoic acid + H2O (R01213, EC 2.3.3.13). Catalysed by 2-isopropylmalate synthase: Tmar_1430, Tmar_1773.
Step 2: alpha-Isopropylmalate <=> (2R,3S)-3-Isopropylmalate. alpha-Isopropylmalate <=> 2-Isopropylmaleate + H2O (R03968, EC 4.2.1.33). Catalysed by 3-isopropylmalate/(R)-2-methylmalate dehydratase large subunit: Tmar_1774; 3-isopropylmalate/(R)-2-methylmalate dehydratase small subunit: Tmar_1775. Then: (2R,3S)-3-Isopropylmalate <=> 2-Isopropylmaleate + H2O (R04001, EC 4.2.1.33). Catalysed by 3-isopropylmalate/(R)-2-methylmalate dehydratase large subunit: Tmar_1774; 3-isopropylmalate/(R)-2-methylmalate dehydratase small subunit: Tmar_1775.
Step 3: (2R,3S)-3-Isopropylmalate => 4-Methyl-2-oxopentanoate. (2R,3S)-3-Isopropylmalate + NAD+ <=> (2S)-2-Isopropyl-3-oxosuccinate + NADH + H+ (R04426, EC 1.1.1.85). Catalysed by 3-isopropylmalate dehydrogenase: Tmar_1776. Then: 4-Methyl-2-oxopentanoate + CO2 <=> (2S)-2-Isopropyl-3-oxosuccinate (R01652). Non-enzymatic.

Reaction sequence 3 (genes listed for only part of it)
Step 1: Pyruvate => (R)-2-Methylmalate. Reaction R07399. No gene is listed for this step.
Step 2: (R)-2-Methylmalate => 2-Methylmaleate. (R)-2-Methylmalate <=> 2-Methylmaleate + H2O (R03896, EC 4.2.1.35). Catalysed by 3-isopropylmalate/(R)-2-methylmalate dehydratase large subunit: Tmar_1774; 3-isopropylmalate/(R)-2-methylmalate dehydratase small subunit: Tmar_1775.
Step 3: 2-Methylmaleate => D-erythro-3-Methylmalate. 2-Methylmaleate + H2O <=> D-erythro-3-Methylmalate (R03898, EC 4.2.1.35). Catalysed by 3-isopropylmalate/(R)-2-methylmalate dehydratase large subunit: Tmar_1774; 3-isopropylmalate/(R)-2-methylmalate dehydratase small subunit: Tmar_1775.
Step 4: D-erythro-3-Methylmalate => 2-Oxobutanoate. 2-Oxobutanoate + CO2 + NADH + H+ <=> D-erythro-3-Methylmalate + NAD+ (R00994, EC 1.1.1.85). Catalysed by 3-isopropylmalate dehydrogenase: Tmar_1776.

Further reactions
L-Threonine => 2-Oxobutanoate. L-Threonine <=> 2-Oxobutanoate + Ammonia (R00996, EC 4.3.1.19). Catalysed by threonine dehydratase: Tmar_0092, Tmar_0680.
3-Methyl-2-oxobutanoic acid => L-Valine. L-Valine + H2O + NAD+ <=> 3-Methyl-2-oxobutanoic acid + Ammonia + NADH + H+ (R01434, EC 1.4.1.9). Catalysed by leucine dehydrogenase: Tmar_1151.
(S)-3-Methyl-2-oxopentanoic acid => L-Isoleucine. L-Isoleucine + NAD+ + H2O <=> (S)-3-Methyl-2-oxopentanoic acid + Ammonia + NADH + H+ (R02196, EC 1.4.1.9). Catalysed by leucine dehydrogenase: Tmar_1151.
L-Leucine <=> 4-Methyl-2-oxopentanoate. L-Leucine + H2O + NAD+ <=> 4-Methyl-2-oxopentanoate + Ammonia + NADH + H+ (R01088, EC 1.4.1.9). Catalysed by leucine dehydrogenase: Tmar_1151.
L-Leucine <=> 4-Methyl-2-oxopentanoate. L-Leucine + 2-Oxoglutarate <=> 4-Methyl-2-oxopentanoate + L-Glutamate (R01090, EC 2.6.1.42). Catalysed by branched-chain amino acid aminotransferase: Tmar_2150.

Name of this pathway: Valine, leucine and isoleucine biosynthesis - Thermaerobacter marianensis
KEGG pathway tmr00290
Class: Metabolism > Amino acid metabolism

Modules complete in this genome
Valine/isoleucine biosynthesis, pyruvate => valine / 2-oxobutanoate => isoleucine (M00019)
Isoleucine biosynthesis, threonine => 2-oxobutanoate => isoleucine (M00570)
Leucine biosynthesis, 2-oxoisovalerate => 2-oxoisocaproate (M00432)
